A KEGG organism pathway
Organism: Neoarius graeffei (lesser salmon catfish) (Eukaryotes > Animals > Fishes > Siluriformes)
Projected from a reference pathway through KEGG orthologs, so not all of it need apply to this organism.

[Genes]
  tyro3 (132894499): (RefSeq) tyrosine-protein kinase receptor TYRO3 isoform X1 [K05116; EC 2.7.10.1]

Name of this pathway: Virion - Flavivirus and Alphavirus - Neoarius graeffei (lesser salmon catfish)
KEGG pathway ngra03264
Class: Genetic Information Processing > Information processing in viruses
